alpha-Linolenic acid metabolism - Klebsiella quasivariicola
KEGG pathway kqv00592
Organism: Klebsiella quasivariicola (Prokaryotes > Bacteria > Enterobacteria > Klebsiella)
Derived from the reference map by orthology, which does not show that the pathway is active here.
Only part of this genome's gene assignments is listed here.
Class: Metabolism > Lipid metabolism

Reactions
3-Oxo-OPC8-CoA => OPC6-CoA. OPC6-CoA + Acetyl-CoA <=> CoA + 3-Oxo-OPC8-CoA (R07891, EC 2.3.1.16). Catalysed by acetyl-CoA acyltransferase: fadI (B8P98_08100), fadA (B8P98_26545).
3-Oxo-OPC6-CoA => OPC4-CoA. OPC4-CoA + Acetyl-CoA <=> CoA + 3-Oxo-OPC6-CoA (R07895, EC 2.3.1.16). Catalysed by acetyl-CoA acyltransferase: fadI, fadA.
3-Oxo-OPC4-CoA => (+)-7-Isojasmonic acid CoA. (+)-7-Isojasmonic acid CoA + Acetyl-CoA <=> CoA + 3-Oxo-OPC4-CoA (R07899, EC 2.3.1.16). Catalysed by acetyl-CoA acyltransferase: fadI, fadA.
